Cell cycle organisation > DNA replication > initiation > GINS DNA replication fork maintenance complex > component PSF3
Brassica oleracea, MapMan bin assignment (PLAZA 5.0)

Identifier: 13.2.2.5.3
Parent bin: Cell cycle organisation > DNA replication > initiation > GINS DNA replication fork maintenance complex

Genes assigned to this bin (2):
- BolC4t22357H
- BolC4t28280H
